# Irx3
Organism: Rattus norvegicus (translated from human by orthology)
Evidence: text mining, prediction, high-throughput screens or automatic expansion of pathway diagrams; not curated as such by hand
Identifier: D3ZNE0

Text-mined or predicted regulation:
- Pax6 (Paired box protein Pax-6) induces transcription of Irx3 [GEREDB; PMID 11880342]
- Runx1 regulates transcription of Irx3 [PAZAR, DoRothEA confidence D; PMID 20019798]
- Transcription factors without a cited paper, each regulates transcription of Irx3: A0A8I5ZMQ8, A6KC47, Egr1, Esr1, Fos, Foxa1, Gata2, Gata3, Hnf4a, Mitf, Tal1, Tfap2c [PAZAR, DoRothEA confidence D]; Arid2 [ReMap, DoRothEA confidence D]; Suz12 [ENCODE-proximal]